Chorismate biosynthesis in Microbacterium azadirachtae

Class: Metabolic intermediate biosynthesis. Proteins placed by automatic annotation (unreviewed entries).

Sub-pathway: chorismate from D-erythrose 4-phosphate and phosphoenolpyruvate
Step 1 of 7: 3-deoxy-7-phosphoheptulonate synthase (EC 2.5.1.54). Genes: aroH (RL72_03752, A0A0F0K9A6), aroH (RS86_02375, A0A0F0LM15)
  D-erythrose 4-phosphate + phosphoenolpyruvate + H2O = 7-phospho-2-dehydro-3-deoxy-D-arabino-heptonate + phosphate [RHEA:14717]
Step 2 of 7: 3-dehydroquinate synthase (EC 4.2.3.4). Genes: aroB (RL72_03334, A0A0F0KD78), aroB (RS86_02993, A0A0F0LGC3)
  7-phospho-2-dehydro-3-deoxy-D-arabino-heptonate = 3-dehydroquinate + phosphate [RHEA:21968]
Step 3 of 7: 3-dehydroquinate dehydratase (EC 4.2.1.10). Genes: aroQ (RL72_03336, A0A0F0KEM0), aroQ (RS86_02995, A0A0F0LJM1)
  3-dehydroquinate = 3-dehydroshikimate + H2O [RHEA:21096]
Step 5 of 7: shikimate kinase (EC 2.7.1.71). Genes: aroK (RL72_03333, A0A0F0KHX4), aroK (RS86_02992, A0A0F0LF16)
  shikimate + ATP = 3-phosphoshikimate + ADP + H(+) [RHEA:13121]
Step 6 of 7: 3-phosphoshikimate 1-carboxyvinyltransferase (EC 2.5.1.19). Genes: aroA (RL72_00588, A0A0F0L6T6), aroA (RS86_03937, A0A0F0LHG6)
  3-phosphoshikimate + phosphoenolpyruvate = 5-O-(1-carboxyvinyl)-3-phosphoshikimate + phosphate [RHEA:21256]
Step 7 of 7: chorismate synthase (EC 4.2.3.5). Genes: aroC (RL72_03332, A0A0F0KFF1), aroC (RS86_02991, A0A0F0LET5)
  5-O-(1-carboxyvinyl)-3-phosphoshikimate = chorismate + phosphate [RHEA:21020]
